Pedobacter_sp__Leaf194_SEED_model (roschlec/phdproject): Atrazine degradation
Organism: Pedobacter sp. Leaf194
3 reactions and 2 genes.
The model file names no subsystems; reactions are grouped by the subsystem or pathway that their identifiers have in BiGG, VMH, KEGG or MetaCyc, so a group may be only a fragment of its pathway.

- H2O + 2-Chloro-4-hydroxy-6-amino-1,3,5-triazine ⇌ H+ + Cl- + Ammelide in the cytosol_0. 4 ethylamino 2 hydroxy 6 isopropylamino 1 3 5 triazine ethylaminohydrolase (EC 3.5.99.3), encoded by fig|1736297.5.peg.1479.
- H2O + H+ + Hydroxyatrazine ⇌ Ethylamine + N-Isopropylammelide in the cytosol_0. 4 Ethylamino 2 hydroxy 6 isopropylamino 1 3 5 triazine ethylaminohydrolase (EC 3.5.4.43, 3.5.99.3), encoded by fig|1736297.5.peg.1479.
- H2O + Biuret ⇌ NH3 + Allophanate in the cytosol_0. biuret amidohydrolase (EC 3.5.1.84), encoded by fig|1736297.5.peg.167.

Genes: fig|1736297.5.peg.1479, fig|1736297.5.peg.167